L-serine biosynthesis in Entamoeba dispar SAW760

Class: Amino-acid biosynthesis. Proteins placed by automatic annotation (unreviewed entries).

Sub-pathway: L-serine from 3-phospho-D-glycerate
Step 2 of 3: phosphoserine transaminase (EC 2.6.1.52). Genes: EDI_151280 (B0EQ60), EDI_201160 (B0ETT4)
  O-phospho-L-serine + 2-oxoglutarate = 3-phosphooxypyruvate + L-glutamate [RHEA:14329]
  4-(phosphooxy)-L-threonine + 2-oxoglutarate = (R)-3-hydroxy-2-oxo-4-phosphooxybutanoate + L-glutamate [RHEA:16573]
